Organism: Xanthomonas oryzae pv. oryzae PXO99A. Proteins placed by automatic annotation (unreviewed entries).

Sub-pathway: AMP from ADP
Step 1 of 1: adenylate kinase (EC 2.7.4.3). Genes: adk (PXO_02588, A0A0K0GPW4)
  AMP + ATP = 2 ADP [RHEA:12973]

Pathway: AMP biosynthesis via salvage pathway (purine metabolism) in Xanthomonas oryzae pv. oryzae PXO99A.
